Type VI secretion system in Limnospira indica PCC 8005

Genome GCF_000973065.1 (Cyanobacteriota); 1 of 25 orthologous groups present.

- TssI, Type VI secretion system spike component VgrG/TssI (COG3501): XZ46_RS00445 (WP_008051737.1, 681 aa)
Not found in this genome: TssA (COG3515), TssB (COG3516), TssC (COG3517), TssD (COG3157), TssE (COG3518), TssF (COG3519), TssG (COG3520), TssJ (COG3521), TssK (COG3522), TssL (COG3455), TssM (COG3523), TssN (COG6047), TssO (COG6048), Fha1 (COG3456), PAAR (COG4104), TagF (COG3913), TagJ (COG4455), TagO (COG6040), Tai4 (COG6045), Tsi6 (COG6042), Tsi6 (COG6043), TsiV (COG6046), Tae4 (COG6044), VasL (COG6041)
